# Protein homeostasis > proteolysis > metallopeptidase activities > carboxypeptidase activities > M14-class carboxypeptidase (SOL)

Organism: Aegilops tauschii
Source: MapMan bin assignment (PLAZA 5.0)

Genes assigned to this bin (1):
- AET7Gv20228800

Identifier: 19.4.5.7.2
Parent bin: Protein homeostasis > proteolysis > metallopeptidase activities > carboxypeptidase activities
